Integrated stress response (ISR) signaling pathway - Mycolicibacterium monacense
KEGG pathway mmon04156
Organism: Mycolicibacterium monacense (Prokaryotes > Bacteria > Actinomycetota > Mycolicibacterium)
Genes are placed on KEGG's reference pathway by orthology. The organism may not use every step.
Class: Cellular Processes > Cell growth and death

## Genes
  EWR22_04950: tRNA-Met [K14230]
  EWR22_07505: tRNA-Met [K14230]
  EWR22_17720: tRNA-Met [K14230]
  dnaK (EWR22_02480): molecular chaperone DnaK [K04043]
  groL (EWR22_03210): chaperonin GroEL [K04077; EC 5.6.1.7]
  groL (EWR22_06140): chaperonin GroEL [K04077; EC 5.6.1.7]
